Organism: Coffea canephora
Source: MapMan bin assignment (PLAZA 5.0)

Genes assigned to this bin (3):
- Cc00_g20210
- Cc03_g02740
- Cc08_g02460

MapMan bin: Protein homeostasis > ubiquitin-proteasome system > ubiquitin-fold protein conjugation > ubiquitin conjugation (ubiquitylation) > ubiquitin-ligase E3 activities > RING-domain E3 ligase activities > E3 ubiquitin ligase (PIR)
Identifier: 19.2.2.1.4.3.7
Parent bin: Protein homeostasis > ubiquitin-proteasome system > ubiquitin-fold protein conjugation > ubiquitin conjugation (ubiquitylation) > ubiquitin-ligase E3 activities > RING-domain E3 ligase activities
